RNA degradation - Cytophaga hutchinsonii
KEGG pathway chu03018
Organism: Cytophaga hutchinsonii (Prokaryotes > Bacteria > Bacteroidota > Cytophaga)
The steps and any description are KEGG's general ones. This genome's genes are matched to them by orthology.
Class: Genetic Information Processing > Folding, sorting and degradation

Genes
  eno (CHU_3133): enolase [K01689; EC 4.2.1.11]
  pnp (CHU_1786): polyribonucleotide nucleotidyltransferase [K00962; EC 2.7.7.8]
  rhlE (CHU_1006): possible ATP-dependent RNA helicase [K11927; EC 5.6.2.7]
  deaD (CHU_1819): ATP-dependent RNA helicase protein [K11927; EC 5.6.2.7]
  rhlE (CHU_2570): possible ATP-dependent RNA helicase [K11927; EC 5.6.2.7]
  rhlE (CHU_1885): possible ATP-dependent RNA helicase [K11927; EC 5.6.2.7]
  rhlE (CHU_1455): possible ATP-dependent RNA helicase [K11927; EC 5.6.2.7]
  CHU_1658: DEAD box-related helicase (ATP-dependent RNA helicase) [K11927; EC 5.6.2.7]
  rnr (CHU_0462): RNAse R [K12573; EC 3.1.13.1]
  deaD (CHU_1598): ATP-dependent RNA helicase (cold-shock DEAD-box protein A) [K05592; EC 5.6.2.7]
  deaD (CHU_3115): inducible ATP-independent RNA helicase [K05592; EC 5.6.2.7]
  dbpA (CHU_0655): ATP-independent RNA helicase [K05592; EC 5.6.2.7]
  recQ (CHU_0297): ATP-dependent DNA helicase RecQ [K03654; EC 5.6.2.4]
  CHU_2232: ATP-dependent DNA helicase RecQ [K03654; EC 5.6.2.4]
  rho (CHU_3603): transcription termination factor Rho [K03628]
  CHU_1127: HD superfamily hydrolase [K18682; EC 3.1.-.-]
  pfkA (CHU_2773): 6-phosphofructokinase [K00850; EC 2.7.1.11]
  dnaK (CHU_3101): chaperone protein (heat shock protein 70) [K04043]
  groEL (CHU_1828): 60 kDa chaperonin [K04077; EC 5.6.1.7]
  ppk (CHU_1414): polyphosphate kinase [K00937; EC 2.7.4.1]
